Chlorocyclohexane and chlorobenzene degradation - Mycolicibacterium chubuense
KEGG pathway mcb00361
Organism: Mycolicibacterium chubuense (Prokaryotes > Bacteria > Actinomycetota > Mycolicibacterium)
Projected from a reference pathway through KEGG orthologs, so not all of it need apply to this organism.
Class: Metabolism > Xenobiotics biodegradation and metabolism

## Reactions
  1,3,4,6-Tetrachloro-1,4-cyclohexadiene => 2,4,5-Trichloro-2,5-cyclohexadiene-1-ol. 1,3,4,6-Tetrachloro-1,4-cyclohexadiene + H2O <=> 2,4,5-Trichloro-2,5-cyclohexadiene-1-ol + Hydrochloric acid (R05369, EC 3.8.1.5). Catalysed by haloalkane dehalogenase: Mycch_4912.
  2,4,5-Trichloro-2,5-cyclohexadiene-1-ol => 2,5-Dichloro-2,5-cyclohexadiene-1,4-diol. 2,4,5-Trichloro-2,5-cyclohexadiene-1-ol + H2O <=> 2,5-Dichloro-2,5-cyclohexadiene-1,4-diol + Hydrochloric acid (R05370, EC 3.8.1.5). Catalysed by haloalkane dehalogenase: Mycch_4912.
  2,5-Dichloro-carboxymethylenebut-2-en-4-olide => 2,5-Dichloro-4-oxohex-2-enedioate. 2,5-Dichloro-carboxymethylenebut-2-en-4-olide + H2O <=> 2,5-Dichloro-4-oxohex-2-enedioate (R06835, EC 3.1.1.45). Catalysed by carboxymethylenebutenolidase: Mycch_4101.
  Chloroacetic acid => Glycolate. Chloroacetic acid + H2O <=> Glycolate + Hydrochloric acid (R05287, EC 3.8.1.2). Catalysed by 2-haloacid dehalogenase: Mycch_0097, Mycch_1696.
  cis-2-Chloro-4-carboxymethylenebut-2-en-1,4-olide => 2-Chloromaleylacetate. cis-2-Chloro-4-carboxymethylenebut-2-en-1,4-olide + H2O <=> 2-Chloromaleylacetate (R05511, EC 3.1.1.45). Catalysed by carboxymethylenebutenolidase: Mycch_4101.
  trans-4-Carboxymethylenebut-2-en-4-olide => 2-Maleylacetate. trans-4-Carboxymethylenebut-2-en-4-olide + H2O <=> 2-Maleylacetate (R06838, EC 3.1.1.45). Catalysed by carboxymethylenebutenolidase: Mycch_4101.
  4-Chlorocatechol => 3-Chloro-cis,cis-muconate. 4-Chlorocatechol + Oxygen <=> 3-Chloro-cis,cis-muconate (R04258, EC 1.13.11.1). Catalysed by catechol 1,2-dioxygenase: Mycch_0298.
  cis-4-Carboxymethylenebut-2-en-4-olide => 2-Maleylacetate. cis-4-Carboxymethylenebut-2-en-4-olide + H2O <=> 2-Maleylacetate (R03893, EC 3.1.1.45). Catalysed by carboxymethylenebutenolidase: Mycch_4101.
  Protoanemonin => cis-Acetylacrylate. Protoanemonin + H2O <=> cis-Acetylacrylate (R05510, EC 3.1.1.45). Catalysed by carboxymethylenebutenolidase: Mycch_4101.
  beta-1,2,3,4,5,6-Hexachlorocyclohexane => beta-2,3,4,5,6-Pentachlorocyclohexanol. beta-1,2,3,4,5,6-Hexachlorocyclohexane + H2O <=> beta-2,3,4,5,6-Pentachlorocyclohexanol + Hydrochloric acid (R07669, EC 3.8.1.5). Catalysed by haloalkane dehalogenase: Mycch_4912.
  beta-2,3,4,5,6-Pentachlorocyclohexanol => beta-2,3,5,6-Tetrachloro-1,4-cyclohexanediol. beta-2,3,4,5,6-Pentachlorocyclohexanol + H2O <=> beta-2,3,5,6-Tetrachloro-1,4-cyclohexanediol + Hydrochloric acid (R07670, EC 3.8.1.5). Catalysed by haloalkane dehalogenase: Mycch_4912.
  Tetrachlorocatechol => Tetrachloro-cis,cis-muconate. Tetrachlorocatechol + Oxygen <=> Tetrachloro-cis,cis-muconate (R09134, EC 1.13.11.1). Catalysed by catechol 1,2-dioxygenase: Mycch_0298.
  2,3,5-Trichlorodienelactone => 2,3,5-Trichloromaleylacetate. 2,3,5-Trichlorodienelactone + H2O <=> 2,3,5-Trichloromaleylacetate (R09136, EC 3.1.1.45). Catalysed by carboxymethylenebutenolidase: Mycch_4101.
